AMP biosynthesis via de novo pathway in Chryseobacterium salivictor

Class: Purine metabolism. Proteins placed by automatic annotation (unreviewed entries).

Sub-pathway: AMP from IMP
Step 1 of 2: adenylosuccinate synthase (EC 6.3.4.4). Genes: purA (NBC122_02850, A0A4P6ZIG0)
  IMP + L-aspartate + GTP = N(6)-(1,2-dicarboxyethyl)-AMP + GDP + phosphate + 2 H(+) [RHEA:15753]
Step 2 of 2: adenylosuccinate lyase (EC 4.3.2.2). Genes: purB (NBC122_02674, A0A4P6ZI14)
  (2S)-2-[5-amino-1-(5-phospho-beta-D-ribosyl)imidazole-4-carboxamido]succinate = 5-amino-1-(5-phospho-beta-D-ribosyl)imidazole-4-carboxamide + fumarate [RHEA:23920]
  N(6)-(1,2-dicarboxyethyl)-AMP = fumarate + AMP [RHEA:16853]
